Coenzyme A biosynthesis in Thermogemmata fonticola

Class: Cofactor biosynthesis. Proteins placed by automatic annotation (unreviewed entries).

Sub-pathway: CoA from (R)-pantothenate
Step 1 of 5: pantothenate kinase (EC 2.7.1.33). Genes: coaX (H0921_15630, A0A7V9AD02)
  (R)-pantothenate + ATP = (R)-4'-phosphopantothenate + ADP + H(+) [RHEA:16373]
Step 4 of 5: pantetheine-phosphate adenylyltransferase (EC 2.7.7.3). Genes: coaD (H0921_14645, A0A7V9ACT7)
  (R)-4'-phosphopantetheine + ATP + H(+) = 3'-dephospho-CoA + diphosphate [RHEA:19801]
Step 5 of 5: dephospho-CoA kinase (EC 2.7.1.24). Genes: coaE (H0921_11030, A0A7V8VER8)
  3'-dephospho-CoA + ATP = ADP + CoA + H(+) [RHEA:18245]
